# Zfc3h1
Organism: Mus musculus (translated from human by orthology)
Identifier: B2RT41

Regulation collected from pathway and interaction resources:
- Atm (Serine-protein kinase ATM) acts on Zfc3h1 [SPIKE; PMID 17525332]
- Binding partners, no direction known: App [HINT, IntAct; PMID 21832049, 26496610, 35914814, 31413325]; Ccdc85b [HPRD, SPIKE; PMID 16189514]; Ninl [HPRD, SPIKE; PMID 16189514]